# Amino acid metabolism > amino acid degradation > branched-chain amino acids > acyl-CoA dehydrogenase oxidation > ETF electron transfer flavoprotein heterodimer

Organism: Beta vulgaris subsp. vulgaris
Source: MapMan bin assignment (MapMan store resource 534)

Amino acid metabolism > amino acid degradation > branched-chain amino acids > acyl-CoA dehydrogenase oxidation > ETF electron transfer flavoprotein heterodimer > subunit alpha (1):
- bv4_091820_kgpn

Amino acid metabolism > amino acid degradation > branched-chain amino acids > acyl-CoA dehydrogenase oxidation > ETF electron transfer flavoprotein heterodimer > subunit beta (1):
bv3_049320_saaj

Identifier: 4.6.7.8.1
Parent bin: Amino acid metabolism > amino acid degradation > branched-chain amino acids > acyl-CoA dehydrogenase oxidation
Child terms with annotated genes: Amino acid metabolism > amino acid degradation > branched-chain amino acids > acyl-CoA dehydrogenase oxidation > ETF electron transfer flavoprotein heterodimer > subunit alpha (1); Amino acid metabolism > amino acid degradation > branched-chain amino acids > acyl-CoA dehydrogenase oxidation > ETF electron transfer flavoprotein heterodimer > subunit beta (1)
